Clusters of the STRING functional association network
Organism: Methanothermobacter marburgensis str. Marburg

CBS domain: ADL59186.1, ADL59187.1, ADL59188.1, ADL59189.1, ADL59190.1
Mixed, incl. RNA-binding S4 domain, and Ribosomal protein L18e/L15P: rplP0, rpl12p, rps4p, rpl18e, rps12p
Mixed, incl. Calcium ion transport, and Acetyltransferase, GNAT, predicted: ADL58961.1, uspA2, ADL58964.1, ADL58965.1, ADL58968.1, ADL58969.1, ADL58970.1
Mixed, incl. Iron-sulfur cluster assembly, and Undecaprenyl-diphosphatase activity: uppP, ADL57851.1, ppsA1, ADL58447.1, miaB, pcm, ADL58814.1, ADL58816.1, ADL58817.1, ADL59068.1, ADL59112.1, ADL59113.1, iscS
Iron-sulfur cluster assembly, and Aminotransferase class V domain: ADL57851.1, ADL59068.1, ADL59112.1, ADL59113.1, iscS
Mixed, incl. TRAM domain, and Protein repair: miaB, pcm, ADL58814.1, ADL58816.1, ADL58817.1
Mixed, incl. Phosphate ion transport, and ABC-2 family transporter protein: ADL57645.1, ADL57654.1, ADL57677.1, ADL57678.1, ADL57679.1, ADL57680.1, ADL57681.1, ADL57682.1, ADL57683.1, ADL57874.1, ADL57875.1, ADL57876.1, ADL57877.1, ADL57878.1, radB, ADL57904.1, ADL57905.1, ADL57906.1, pstS1, pstS2, pstC, pstA, pstB, phoU1, ADL57914.1, phoU2, ADL58057.1, ADL58282.1, ADL58284.1, ADL58673.1, ADL58674.1, ADL58675.1, ADL58676.1, ADL58677.1, ADL58678.1, ADL58777.1, ADL58792.1, ADL58830.1, ADL58832.1, secF, secD, ADL58836.1, ADL59054.1, ADL59055.1, ADL59056.1, ADL59057.1, ADL59058.1, ADL59145.1, ADL59175.1, ADL59323.1, ADL59325.1, ADL59326.1, ADL59327.1
Mixed, incl. ABC-2 family transporter protein, and Organic substance transport: ADL57645.1, ADL57654.1, ADL57677.1, ADL57678.1, ADL57679.1, ADL57680.1, ADL57681.1, ADL57682.1, ADL57683.1, ADL58282.1, ADL58284.1, ADL58673.1, ADL58674.1, ADL58675.1, ADL58676.1, ADL58677.1, ADL58678.1, ADL58777.1, ADL58792.1, ADL58830.1, ADL58832.1, secF, secD, ADL58836.1, ADL59054.1, ADL59055.1, ADL59056.1, ADL59057.1, ADL59058.1, ADL59145.1, ADL59175.1, ADL59323.1, ADL59325.1, ADL59326.1, ADL59327.1
Mixed, incl. ABC-2 family transporter protein, and Glycoside transport: ADL57645.1, ADL57677.1, ADL57678.1, ADL57679.1, ADL57680.1, ADL57681.1, ADL57682.1, ADL57683.1, ADL58673.1, ADL58674.1, ADL58675.1, ADL58676.1, ADL58677.1, ADL58678.1, ADL58777.1, ADL59054.1, ADL59055.1, ADL59056.1, ADL59057.1, ADL59058.1, ADL59145.1, ADL59323.1, ADL59325.1, ADL59326.1, ADL59327.1
Mixed, incl. ABC-2 family transporter protein, and Glycoside transport: ADL57645.1, ADL57677.1, ADL57678.1, ADL57679.1, ADL57680.1, ADL57681.1, ADL57682.1, ADL57683.1, ADL59054.1, ADL59055.1, ADL59056.1, ADL59057.1, ADL59058.1, ADL59323.1, ADL59325.1, ADL59326.1, ADL59327.1
Mixed, incl. ABC-2 family transporter protein, and Glycoside transport: ADL57645.1, ADL57677.1, ADL57678.1, ADL57679.1, ADL57680.1, ADL57681.1, ADL57682.1, ADL57683.1, ADL59323.1, ADL59325.1, ADL59326.1, ADL59327.1
Mixed, incl. ABC-2 transporter, and Pyridoxamine 5-phosphate oxidase: ADL57677.1, ADL57678.1, ADL57679.1, ADL57680.1, ADL57681.1
ABC-2 family transporter protein, and PDZ domain: ADL57645.1, ADL59323.1, ADL59325.1, ADL59326.1, ADL59327.1
Mixed, incl. ABC-2 transporter, and Domain of unknown function (DUF4162): ADL59054.1, ADL59055.1, ADL59056.1, ADL59057.1, ADL59058.1
Mixed, incl. AhpD-like, and Lambda repressor-like, DNA-binding domain superfamily: ADL58673.1, ADL58674.1, ADL58675.1, ADL58676.1, ADL58677.1, ADL58678.1
Structural molecule activity: rplX, rpl31e, rps19e, rpl23p, rps19p, rpl22p, rps17p, rpl14p, rps4e, rpl19e, rpl18p, rpl34E, rpl24e, rps24e, rpl15e, rpl30e, rpl21E
Mixed, incl. Protein-transporting ATPase activity, and Flavodoxin: ADL57654.1, ADL58282.1, ADL58284.1, ADL58792.1, ADL58830.1, ADL58832.1, secF, secD, ADL58836.1, ADL59175.1
Protein-transporting ATPase activity, and Flavodoxin: ADL58830.1, ADL58832.1, secF, secD, ADL58836.1
Mixed, incl. RuvA domain 2-like, and Protease: ADL57654.1, ADL58282.1, ADL58284.1, ADL58792.1, ADL59175.1
Mixed, incl. Phosphate ion transport, and PhoU-like domain superfamily: ADL57874.1, ADL57875.1, ADL57876.1, ADL57877.1, ADL57878.1, radB, ADL57904.1, ADL57905.1, ADL57906.1, pstS1, pstS2, pstC, pstA, pstB, phoU1, ADL57914.1, phoU2, ADL58057.1
Phosphate ion transport, and Winged helix-turn-helix DNA-binding: ADL57904.1, ADL57905.1, ADL57906.1, pstS1, pstS2, pstC, pstA, pstB, phoU1, ADL57914.1, phoU2
Phosphate ion transmembrane transport: pstS1, pstS2, pstC, pstA, pstB
Mixed, incl. Telomere recombination, and CDP-alcohol phosphatidyltransferase: ADL57874.1, ADL57876.1, ADL57877.1, ADL57878.1, radB
Mixed, incl. Potassium ion transport, and 3H domain: ADL57711.1, ADL57712.1, ADL57713.1, ADL57828.1, ADL57829.1, ADL57954.1, ADL57955.1, ADL58327.1, ADL58491.1, ADL58747.1, nnrD, ADL59224.1, ADL59227.1, ADL59228.1, ADL59229.1, trkH, trkA, ADL59232.1
Mixed, incl. Ion channel, and Calcium ion transport: ADL57711.1, ADL57712.1, ADL57713.1, ADL57828.1, ADL57829.1, ADL57954.1, ADL57955.1, ADL58327.1, ADL58491.1, ADL58747.1, nnrD, ADL59224.1
Mixed, incl. Ion channel, and Calcium ion transport: ADL57711.1, ADL57712.1, ADL57713.1, ADL57828.1, ADL57829.1, ADL58747.1
Mixed, incl. Potassium ion transmembrane transport, and TRAM domain: ADL59227.1, ADL59228.1, ADL59229.1, trkH, trkA, ADL59232.1
Mixed, incl. Monocarboxylic acid metabolic process, and ACT domain pair: dadD, ADL57702.1, cab, ADL57781.1, ADL57783.1, glmM, pgm, ADL57787.1, ADL57789.1, ADL57790.1, ADL57791.1, rtcB, ADL57793.1, ADL57794.1, glyS, ADL58019.1, ADL58020.1, ADL58021.1, iorA, iorB, ADL58025.1, ADL58026.1, ADL58027.1, ADL58028.1, ADL58164.1, ADL58165.1, ADL58207.1, ADL58208.1, ADL58950.1, ADL58951.1, pepQ, ADL58954.1, ADL58955.1, ADL58956.1, ADL58957.1, ADL58958.1, ADL58959.1
Mostly uncharacterized, incl. ACT domain pair, and Phenylacetate-CoA ligase: glyS, ADL58019.1, ADL58020.1, ADL58021.1, iorA, iorB, ADL58025.1, ADL58026.1, ADL58027.1, ADL58028.1, ADL58164.1, ADL58165.1, ADL58207.1, ADL58208.1, ADL58950.1, ADL58951.1, pepQ, ADL58954.1, ADL58955.1, ADL58956.1, ADL58957.1, ADL58958.1, ADL58959.1
Mixed, incl. Phenylacetate-CoA ligase, and Peptidase M24: ADL58025.1, ADL58026.1, ADL58027.1, ADL58028.1, ADL58207.1, ADL58950.1, ADL58951.1, pepQ, ADL58954.1, ADL58955.1, ADL58956.1, ADL58957.1, ADL58958.1, ADL58959.1
Mixed, incl. Peptidase M24, and Iron-containing alcohol dehydrogenase: ADL58951.1, pepQ, ADL58954.1, ADL58955.1, ADL58956.1
Phenylacetate-CoA ligase, and ACT domain pair: ADL58025.1, ADL58026.1, ADL58027.1, ADL58207.1, ADL58950.1
Mixed, incl. Protein of unknown function DUF1512, and Indolepyruvate ferredoxin oxidoreductase activity: glyS, ADL58019.1, ADL58020.1, ADL58021.1, iorA, iorB, ADL58208.1
Mixed, incl. Intramolecular transferase activity, phosphotransferases, and RNA ligase activity: cab, ADL57781.1, ADL57783.1, glmM, pgm, ADL57787.1, ADL57789.1, ADL57790.1, rtcB, ADL57793.1, ADL57794.1
Mixed, incl. Intramolecular transferase activity, phosphotransferases, and Hexapeptide repeat: cab, ADL57781.1, ADL57783.1, glmM, pgm, ADL57787.1
Mixed, incl. RNA ligase activity, and Dinitrogenase iron-molybdenum cofactor: ADL57789.1, ADL57790.1, rtcB, ADL57793.1, ADL57794.1
Mixed, incl. Pyruvate oxidase/Pyruvate dehydrogenase [ubiquinone]-like, and Carboxypeptidase-like, regulatory domain superfamily: ADL58347.1, ADL58348.1, ADL58349.1, ADL58456.1, ADL58457.1, ADL58458.1, ADL58459.1, ADL58461.1, ADL58462.1, ADL58463.1, ADL58464.1, ADL58465.1, ADL58466.1
Pyruvate oxidase/Pyruvate dehydrogenase [ubiquinone]-like, and Nucleoid: ADL58461.1, ADL58462.1, ADL58463.1, ADL58464.1, ADL58465.1, ADL58466.1
Mixed, incl. Riboflavin metabolism, and NAD biosynthetic process: ADL57693.1, ribB, ribK, ADL57697.1, nadE, thiC1, thiC2, nadA, ADL57999.1, ADL58000.1, ADL58001.1, rnz, nadC, ADL58004.1, nadD, pcaC, ribD, ADL58280.1, cofC, thiD1, arfB, cofH, taqD, thiD2, ADL58983.1, ADL58985.1, gch3, cofD, cofE, ADL58990.1, ADL58991.1, rnhB, ADL58993.1, ADL58994.1, psd, pssA, ADL58997.1, ADL58998.1, ADL58999.1, cofG, ribH
Mixed, incl. F420-0 metabolic process, and Thiamine metabolic process: thiC1, thiC2, cofC, thiD1, arfB, cofH, thiD2, ADL58983.1, ADL58985.1, gch3, cofD, cofE, ADL58990.1, ADL58991.1, rnhB, ADL58993.1, ADL58994.1, psd, pssA, ADL58997.1, ADL58998.1, ADL58999.1, cofG
